Methane metabolism - Campylobacter geochelonis
KEGG pathway cgeo00680
Organism: Campylobacter geochelonis (Prokaryotes > Bacteria > Campylobacterota > Campylobacter)
Derived from the reference map by orthology, which does not show that the pathway is active here.
Class: Metabolism > Energy metabolism

Serine biosynthesis, glycerate-3P => serine (module M00020, complete in this genome):
(1) 3-Phospho-D-glycerate => 3-Phosphonooxypyruvate. 3-Phospho-D-glycerate + NAD+ <=> 3-Phosphonooxypyruvate + NADH + H+ (R01513, EC 1.1.1.95). Catalysed by D-3-phosphoglycerate dehydrogenase / 2-oxoglutarate reductase: serA (CGEO_0595).
(2) 3-Phosphonooxypyruvate => O-Phospho-L-serine. O-Phospho-L-serine + 2-Oxoglutarate <=> 3-Phosphonooxypyruvate + L-Glutamate (R04173, EC 2.6.1.52). Catalysed by phosphoserine aminotransferase: serC (CGEO_0301).
(3) O-Phospho-L-serine => L-Serine. O-Phospho-L-serine + H2O <=> L-Serine + Orthophosphate (R00582, EC 3.1.3.3). Catalysed by phosphoserine phosphatase: serB (CGEO_0287).

Formaldehyde assimilation, xylulose monophosphate pathway (module M00344, partly present):
(1) Formaldehyde => Glycerone. Reaction R01440. No gene is listed for this step.
(2) Glycerone => Glycerone phosphate. Reaction R01011. No gene is listed for this step.
(3) Glycerone phosphate <=> D-Fructose 1,6-bisphosphate. D-Fructose 1,6-bisphosphate <=> Glycerone phosphate + D-Glyceraldehyde 3-phosphate (R01068, EC 4.1.2.13). Catalysed by fructose-bisphosphate aldolase, class II: fbaA (CGEO_0763).
(4) D-Fructose 1,6-bisphosphate => D-Fructose 6-phosphate. D-Fructose 1,6-bisphosphate + H2O <=> D-Fructose 6-phosphate + Orthophosphate (R00762, EC 3.1.3.11). Catalysed by fructose-1,6-bisphosphatase I: fbp (CGEO_1363).

Further reactions:
- Glycine => L-Serine. 5,10-Methylenetetrahydrofolate + Glycine + H2O <=> Tetrahydrofolate + L-Serine (R00945, EC 2.1.2.1). Catalysed by glycine hydroxymethyltransferase: glyA (CGEO_1608).
- 2-Phospho-D-glycerate <=> Phosphoenolpyruvate. 2-Phospho-D-glycerate <=> Phosphoenolpyruvate + H2O (R00658, EC 4.2.1.11). Catalysed by enolase 1/2/3: eno (CGEO_1860).
- Coenzyme M 7-mercaptoheptanoylthreonine-phosphate heterodisulfide => Coenzyme B + Coenzyme M. Coenzyme B + Coenzyme M + 2 Reduced ferredoxin + 2 CO2 + 2 H+ <=> Coenzyme M 7-mercaptoheptanoylthreonine-phosphate heterodisulfide + 2 Oxidized ferredoxin + 2 Formate (R11944, EC 1.8.98.6). Catalysed by formate dehydrogenase (coenzyme F420) alpha subunit: fdhH (CGEO_1649).
- Acetate <=> Acetyl phosphate. ATP + Acetate <=> ADP + Acetyl phosphate (R00315, EC 2.7.2.1). Catalysed by acetate kinase: ackA (CGEO_1002).
- Acetyl phosphate <=> Acetyl-CoA. Acetyl-CoA + Orthophosphate <=> CoA + Acetyl phosphate (R00230, EC 2.3.1.8). Catalysed by phosphate acetyltransferase: pta (CGEO_1001).
- L-Serine => 5,10-Methylenetetrahydromethanopterin. L-Serine + 5,6,7,8-Tetrahydromethanopterin <=> 5,10-Methylenetetrahydromethanopterin + Glycine + H2O (R09099, EC 2.1.2.1). Catalysed by glycine hydroxymethyltransferase: glyA.
- 2-Phospho-D-glycerate <=> 3-Phospho-D-glycerate (R01518, EC 5.4.2.12). Catalysed by 2,3-bisphosphoglycerate-independent phosphoglycerate mutase: pgm (CGEO_1638).
- Formate => CO2. Formate + NAD+ <=> H+ + CO2 + NADH (R00519, EC 1.17.1.9). Catalysed by formate dehydrogenase major subunit: fdhA (CGEO_1759), fdhF (CGEO_1794); formate dehydrogenase iron-sulfur subunit: fdhB (CGEO_1758), fdhG (CGEO_1793); formate dehydrogenase subunit gamma: fdhC (CGEO_1757).
- Formate => CO2. Formate + Coenzyme F420 <=> CO2 + Reduced coenzyme F420 (R10797, EC 1.17.98.3). Catalysed by formate dehydrogenase (coenzyme F420) alpha subunit: fdhH.
- Trimethylamine N-oxide => Trimethylamine. Trimethylamine + 2 Ferricytochrome c + H2O <=> Trimethylamine N-oxide + 2 Ferrocytochrome c + 2 H+ (R02560, EC 1.7.2.3). Catalysed by trimethylamine-N-oxide reductase (cytochrome c): CGEO_0339, CGEO_1037, CGEO_1309.

Modules complete in this genome:
- Serine biosynthesis, glycerate-3P => serine (M00020)
